Base excision repair - Eikenella exigua
KEGG pathway eex03410
Organism: Eikenella exigua (Prokaryotes > Bacteria > Betaproteobacteria > Eikenella)
Projected from a reference pathway through KEGG orthologs, so not all of it need apply to this organism.
Class: Genetic Information Processing > Replication and repair

Genes
- nth (EZJ17_05090): endonuclease III [K10773; EC 3.2.2.-, 4.2.99.18]
- EZJ17_06710: uracil-DNA glycosylase [K03648; EC 3.2.2.27]
- mutY (EZJ17_05315): A/G-specific adenine glycosylase [K03575; EC 3.2.2.31]
- mutM (EZJ17_01855): bifunctional DNA-formamidopyrimidine glycosylase/DNA-(apurinic or apyrimidinic site) lyase [K10563; EC 3.2.2.23, 4.2.99.18]
- EZJ17_00865: DNA-3-methyladenine glycosylase I [K01246; EC 3.2.2.20]
- xth (EZJ17_01725): exodeoxyribonuclease III [K01142; EC 3.1.11.2]
- xth (EZJ17_05845): exodeoxyribonuclease III [K01142; EC 3.1.11.2]
- polA (EZJ17_04955): DNA polymerase I [K02335; EC 2.7.7.7]
- recJ (EZJ17_08270): single-stranded-DNA-specific exonuclease RecJ [K07462; EC 3.1.-.-]
- ligA (EZJ17_02505): NAD-dependent DNA ligase LigA [K01972; EC 6.5.1.2]
